Beta-alanine metabolism in Eisenbergiella tayi NML110678
Subsystem of AGORA2 Eisenbergiella tayi NML110678, a genome-scale metabolic model of Eisenbergiella tayi NML110678, version 2.01. It holds 3 reactions and 2 genes.

1. Aminobutyraldehyde Dehydrogenase (ABUTD), EC 1.2.1.-, 1.2.1.19, 1.2.1.3
   4-Aminobutanal + H2O + NAD+ -> 4-Aminobutanoate + 2 H+ + NADH  (cytosol)
   Genes: BEI60_RS21790 or BEI60_RS09235

2. 4-Aminobutyraldehyde:nad[c]+ oxidoreductase (ABUTR), EC 1.2.1.3
   4-Aminobutanal + H2O + NADP+ <-> 4-Aminobutanoate + 2 H+ + NADPH  (cytosol)
   Genes: BEI60_RS09235 or BEI60_RS21790

3. Beta-Aminopropion Aldehyde:NAD+ Oxidoreductase (BAMPPALDOX)
   beta-Aminopropion aldehyde + H2O + NAD+ -> beta-alanine + 2 H+ + NADH  (cytosol)
   Genes: BEI60_RS09235 or BEI60_RS21790